A KEGG organism pathway
Organism: Candidatus Pantoea soli (Prokaryotes > Bacteria > Enterobacteria > Pantoea)
Derived from the reference map by orthology, which does not show that the pathway is active here.

Genes
fadD (D8B20_09530): long-chain-fatty-acid--CoA ligase FadD [K01897; EC 6.2.1.3]
D8B20_01020: NAD(+) diphosphatase [K03426; EC 3.6.1.22]
D8B20_07130: NADP-dependent isocitrate dehydrogenase [K00031; EC 1.1.1.42]
D8B20_01475: catalase [K03781; EC 1.11.1.6]
D8B20_08285: catalase [K03781; EC 1.11.1.6]
D8B20_18750: catalase family peroxidase [K03781; EC 1.11.1.6]
D8B20_07825: superoxide dismutase [Cu-Zn] SodC2 [K04565; EC 1.15.1.1]
D8B20_00330: superoxide dismutase [Mn] [K04564; EC 1.15.1.1]

Name of this pathway: Peroxisome - Candidatus Pantoea soli
KEGG pathway pdis04146
Class: Cellular Processes > Transport and catabolism
